Pathway: Type II diabetes mellitus - Orcinus orca (killer whale)
KEGG pathway oor04930
Organism: Orcinus orca (killer whale) (Eukaryotes > Animals > Mammals > Artiodactyla)
Projected from a reference pathway through KEGG orthologs, so not all of it need apply to this organism.
Class: Human Diseases > Endocrine and metabolic disease

Insulin resistance is strongly associated with type II diabetes. "Diabetogenic" factors including FFA, TNFalpha and cellular stress induce insulin resistance through inhibition of IRS1 functions. Serine/threonine phosphorylation, interaction with SOCS, regulation of the expression, modification of the cellular localization, and degradation represent the molecular mechanisms stimulated by them. Various kinases (ERK, JNK, IKKbeta, PKCzeta, PKCtheta and mTOR) are involved in this process. The development of type II diabetes requires impaired beta-cell function. Chronic hyperglycemia has been shown to induce multiple defects in beta-cells. Hyperglycemia has been proposed to lead to large amounts of reactive oxygen species (ROS) in beta-cells, with subsequent damage to cellular components including PDX-1. Loss of PDX-1, a critical regulator of insulin promoter activity, has also been proposed as an important mechanism leading to beta-cell dysfunction. Although there is little doubt as to the importance of genetic factors in type II diabetes, genetic analysis is difficult due to complex interaction among multiple susceptibility genes and between genetic and environmental factors. Genetic studies have therefore given very diverse results. Kir6.2 and IRS are two of the candidate genes. It is known that Kir6.2 and IRS play central roles in insulin secretion and insulin signal transmission, respectively.

Interactions and regulation (reference wiring, genes placed by orthology):
- ADIPOQ acts indirectly on SLC2A4.
- INS activates INSR.
- INSR activates IRS1 and IRS1 group (IRS1, IRS2, IRS4, 101279800 [IRS3]).
- INSR acts indirectly on MAPK1/MAPK3.
- IRS1 group activates PIK3CA group (PIK3CA, PIK3CD, PIK3CB, PIK3R3, PIK3R2, PIK3R1).
- PIK3CA group acts indirectly on SLC2A4, MTOR and PRKCZ.
- PRKCZ inhibits IRS1 group by phosphorylation.
- MTOR inhibits IRS1 group by phosphorylation.
- IRS1 activates PIK3CA group.
- MAPK1/MAPK3 acts indirectly on IRS1 group.
- TNF acts indirectly on IKBKB, MAPK10/MAPK8/MAPK9 and MTOR.
- MAPK10/MAPK8/MAPK9 inhibits IRS1 group by phosphorylation.
- MAPK10/MAPK8/MAPK9 is linked to Fatty acid (relation type not given).
- IKBKB inhibits IRS1 group by phosphorylation.
- IKBKB is linked to Fatty acid (relation type not given).
- SOCS1 group (SOCS1, SOCS2, SOCS3, SOCS4) inhibits IRS1 group and INSR.
- PRKCE/PRKCD inhibits IRS1 group by phosphorylation.
- PRKCE/PRKCD is linked to D-Glucose (relation type not given).
- PDX1 induces expression of INS.
- ABCC8 is linked to ATP (relation type not given).
- ABCC8 acts indirectly on CACNA1A group (CACNA1A, CACNA1B, CACNA1C, CACNA1D, CACNA1E, CACNA1G).
- CACNA1A group is linked to INS via Calcium cation.
- KCNJ11 is linked to ATP and Potassium cation (relation type not given).
- KCNJ11 acts indirectly on CACNA1A group.
- MAFA induces expression of INS.
- SLC2A2 is linked to D-Glucose (relation type not given).
- HK1 group (HK1, HKDC1, HK2, HK3, GCK) is linked to D-Glucose (relation type not given).
- HK1 group acts indirectly on PKM/PKLR.
- PKM/PKLR is linked to Pyruvate (relation type not given).

Genes:
- HK1 (101271458): hexokinase-1 isoform X1 [K00844; EC 2.7.1.1]
- HKDC1 (101271708): hexokinase HKDC1 isoform X2 [K00844; EC 2.7.1.1]
- HK2 (101278255): hexokinase-2 isoform X1 [K00844; EC 2.7.1.1]
- HK3 (101281461): hexokinase-3 [K00844; EC 2.7.1.1]
- PKM (101276272): pyruvate kinase PKM isoform X1 [K00873; EC 2.7.1.40]
- PIK3CA (101278075): phosphatidylinositol 4,5-bisphosphate 3-kinase catalytic subunit alpha isoform [K00922; EC 2.7.1.153]
- PIK3CD (101278974): phosphatidylinositol 4,5-bisphosphate 3-kinase catalytic subunit delta isoform isoform X2 [K00922; EC 2.7.1.153]
- PIK3CB (101283011): phosphatidylinositol 4,5-bisphosphate 3-kinase catalytic subunit beta isoform isoform X1 [K00922; EC 2.7.1.153]
- PIK3R3 (101277568): phosphatidylinositol 3-kinase regulatory subunit gamma isoform X1 [K02649]
- PIK3R2 (101281352): phosphatidylinositol 3-kinase regulatory subunit beta isoform X2 [K02649]
- PIK3R1 (101285437): phosphatidylinositol 3-kinase regulatory subunit alpha isoform X1 [K02649]
- TNF (101269870): tumor necrosis factor [K03156]
- CACNA1A (101275783): voltage-dependent P/Q-type calcium channel subunit alpha-1A isoform X1 [K04344]
- MAPK1 (101273287): mitogen-activated protein kinase 1 isoform X1 [K04371; EC 2.7.11.24]
- MAPK3 (101289394): mitogen-activated protein kinase 3 [K04371; EC 2.7.11.24]
- MAPK10 (101277656): mitogen-activated protein kinase 10 isoform X4 [K04440; EC 2.7.11.24]
- MAPK8 (101281228): mitogen-activated protein kinase 8 isoform X2 [K04440; EC 2.7.11.24]
- MAPK9 (101287701): mitogen-activated protein kinase 9 isoform X5 [K04440; EC 2.7.11.24]
- INS (101278494): insulin [K04526]
- INSR (101283355): insulin receptor isoform X1 [K04527; EC 2.7.10.1]
- SOCS1 (101289479): suppressor of cytokine signaling 1 [K04694]
- SOCS2 (101289153): suppressor of cytokine signaling 2 [K04695]
- SOCS3 (101284843): suppressor of cytokine signaling 3 [K04696]
- SOCS4 (101275711): suppressor of cytokine signaling 4 [K04697]
- CACNA1B (101272416): voltage-dependent N-type calcium channel subunit alpha-1B isoform X1 [K04849]
- CACNA1C (101272740): voltage-dependent L-type calcium channel subunit alpha-1C isoform X7 [K04850]
- CACNA1D (101276749): voltage-dependent L-type calcium channel subunit alpha-1D isoform X1 [K04851]
- CACNA1E (101287634): voltage-dependent calcium channel R type alpha-1E [K04852]
- CACNA1G (101289201): voltage-dependent calcium channel T type alpha-1G [K04854]
- KCNJ11 (101271168): potassium inwardly-rectifying channel subfamily J member 11 [K05004]
- ABCC8 (101271740): ATP-binding cassette subfamily C (CFTR/MRP) member 8 [K05032]
- PRKCD (101275504): protein kinase C delta type isoform X1 [K06068; EC 2.7.11.13]
- IRS2 (101276950): insulin receptor substrate 2 isoform X2 [K07187]
- SLC2A4 (101273257): solute carrier family 2, facilitated glucose transporter member 4 isoform X2 [K07191]
- MTOR (101284249): serine/threonine-protein kinase mTOR isoform X1 [K07203; EC 2.7.11.1]
- IKBKB (101285763): inhibitor of nuclear factor kappa-B kinase subunit beta isoform X1 [K07209; EC 2.7.11.10]
- ADIPOQ (101284849): adiponectin [K07296]
- SLC2A2 (101285939): solute carrier family 2, facilitated glucose transporter member 2 isoform X1 [K07593]
- PDX1 (101278757): pancreas/duodenum homeobox protein 1 [K07594]
- MAFA (101282283): transcription factor MafA [K07595]
- PKLR (101290268): pyruvate kinase PKLR [K12406; EC 2.7.1.40]
- GCK (101286839): hexokinase-4 isoform X6 [K12407; EC 2.7.1.2]
- IRS1 (101271463): insulin receptor substrate 1 [K16172]
- 101279800: insulin receptor substrate 3 [K17445]
- IRS4 (101290244): insulin receptor substrate 4 isoform X1 [K17446]
- PRKCE (101276402): protein kinase C epsilon type isoform X1 [K18050; EC 2.7.11.13]
- PRKCZ (101283233): protein kinase C zeta type isoform X3 [K18952; EC 2.7.11.13]
